L-arabinose degradation via L-ribulose in Cnuella takakiae

Class: Carbohydrate degradation. Proteins placed by automatic annotation (unreviewed entries).

Sub-pathway: D-xylulose 5-phosphate from L-arabinose (bacterial route)
Step 1 of 3: L-arabinose isomerase (EC 5.3.1.4). Genes: araA (SAMN05444008_10762, A0A1M5AZ49)
  beta-L-arabinopyranose = L-ribulose [RHEA:14821]
Step 2 of 3: ribulokinase (EC 2.7.1.16). Genes: araB (SAMN05444008_10765, A0A1M5AZ54)
  D-ribulose + ATP = D-ribulose 5-phosphate + ADP + H(+) [RHEA:17601]
  L-ribulose + ATP = L-ribulose 5-phosphate + ADP + H(+) [RHEA:22072]
